ecModel (Yeast-Species-GEMs, ec_Eremothecium_sinecaudum_GEM), a genome-scale metabolic model of Eremothecium sinecaudum: subsystems with one or two reactions

Cell cycle - yeast
1. acid phosphatase (secreted), EC 3.1.3.2
   FMN + H2O => phosphate + riboflavin  (extracellular)
   Genes: PHO11 or PHO3 or PHO12

Various types of N-glycan biosynthesis
1. alpha 1,2-mannosyltransferase, EC 2.4.1.-
   beta-D-mannosyldiacetylchitobiosyldiphosphodolichol + GDP-alpha-D-mannose => alpha-D-mannosyl-beta-D-mannosyldiacetylchitobiosyldiphosphodolichol + GDP + H+  (Golgi)
   Genes: AW171_hschr42689 or YUR1 or KTR2 or KTR1
2. beta-1,4 mannosyltransferase, EC 2.4.1.142
   GDP-alpha-D-mannose + N,N'-diacetylchitobiosyldiphosphodolichol => beta-D-mannosyldiacetylchitobiosyldiphosphodolichol + GDP  (cytoplasm)
   Genes: ALG1

Other types of O-glycan biosynthesis
1. alpha 1,2-mannosyltransferase, EC 2.4.1.-
   beta-D-mannosyldiacetylchitobiosyldiphosphodolichol + GDP-alpha-D-mannose => alpha-D-mannosyl-beta-D-mannosyldiacetylchitobiosyldiphosphodolichol + GDP + H+  (Golgi)
   Genes: AW171_hschr42689 or YUR1 or KTR2 or KTR1
2. dolichyl-phosphate-mannose--protein mannosyltransferase, EC 2.4.1.109
   dolichyl D-mannosyl phosphate => dolichyl phosphate + H+ + mannan  (endoplasmic reticulum)
   Genes: (PMT2 and PMT1) or PMT5 or PMT4 or PMT3

Mannose type O-glycan biosynthesis
1. dolichyl-phosphate-mannose--protein mannosyltransferase, EC 2.4.1.109
   dolichyl D-mannosyl phosphate => dolichyl phosphate + H+ + mannan  (endoplasmic reticulum)
   Genes: (PMT2 and PMT1) or PMT5 or PMT4 or PMT3

Carbapenem biosynthesis
1. glutamate 5-kinase, EC 2.7.2.11
   ATP + L-glutamate => ADP + L-gamma-glutamyl phosphate  (cytoplasm)
   Genes: PRO1
2. glutamate-5-semialdehyde dehydrogenase, EC 1.2.1.41
   H+ + L-gamma-glutamyl phosphate + NADPH => L-glutamic 5-semialdehyde + NADP(+) + phosphate  (cytoplasm)
   Genes: PRO2

Sulfur relay system
1. hydrogen peroxide reductase (thioredoxin), EC 1.11.1.15
   hydrogen peroxide + TRX1 => 2 H2O + TRX1 disulphide  (peroxisome)
   Genes: (TRX2 and AHP1) or (TRX1 and AHP1)

Taurine and hypotaurine metabolism
1. glutamate dehydrogenase (NAD) (No1)
   H2O + L-glutamate + NAD + 1.1574e-05 prot_A0A0X8HVJ3 => 2-oxoglutarate + ammonium + H+ + NADH  (cytoplasm)
   Genes: GDH2